Organism: Solemya velum gill symbiont. Proteins placed by automatic annotation (unreviewed entries).

Member: cytochrome-c oxidase (EC 7.1.1.9). Genes: JV46_27820 (A0A0B0H9D5), ccoN (JV46_10130, A0A0B0HBE7)
  4 Fe(II)-[cytochrome c] + O2 + 8 H(+)(in) = 4 Fe(III)-[cytochrome c] + 2 H2O + 4 H(+)(out) [RHEA:11436]
Other members. Genes: JV46_28000 (A0A0B0H866), ccoP (JV46_10170, A0A0B0H972)

Pathway: oxidative phosphorylation (energy metabolism) in Solemya velum gill symbiont.
